Murein Recycling in Labrenzia alexandrii DFL 11
Subsystem of EMBL GEMs Labrenzia alexandrii DFL 11, a genome-scale metabolic model of Labrenzia alexandrii DFL 11. It holds 30 reactions and 25 genes.
The model file names no subsystems; reactions are grouped by the subsystem or pathway that their identifiers have in BiGG, VMH, KEGG or MetaCyc, so a group may be only a fragment of its pathway.

- H2O + Two disacharide linked murein units, pentapeptide crosslinked tetrapeptide (A2pm->D-ala) (middle of chain) -> Two linked disacharide pentapeptide and tetrapeptide murein units (uncrosslinked, middle of chain) in the periplasm. Murein D,D-endopeptidase (murein5px4p) (periplasm), encoded by WP_008194679.1.
- H2O + Three disacharide linked murein units (tetrapeptide crosslinked tetrapeptide (A2pm->D-ala) & tetrapeptide corsslinked tetrapeptide (A2pm->D-ala)) (middle of chain) -> Three disacharide linked murein units (tetrapeptide crosslinked tetrapeptide (A2pm->D-ala), one uncrosslinked tetrapaptide) (middle of chain) in the periplasm. Murein D,D-endopeptidase (murein4px4px4p) (periplasm), encoded by WP_008194679.1.
- Three disacharide linked murein units (tetrapeptide crosslinked tetrapeptide (A2pm->D-ala), one uncrosslinked tetrapaptide) (middle of chain) -> N-Acetyl-D-glucosamine(anhydrous)N-Acetylmuramyl-tetrapeptide + Two disacharide linked murein units, tetrapeptide corsslinked tetrapeptide (A2pm->D-ala) (middle of chain) in the periplasm. Murein lytic transglycosylase (murein4px4p4p) (periplasm), encoded by WP_008190181.1 or WP_008193396.1 or WP_008194090.1 or WP_008197315.1 or WP_081450597.1.
- N-Acetyl-D-glucosamine(anhydrous)N-Acetylmuramyl-tetrapeptide + H2O -> L-alanine-D-glutamate-meso-2,6-diaminoheptanedioate-D-alanine + N-Acetyl-D-glucosamine(anhydrous)N-Acetylmuramic acid in the periplasm. N-Acetyl-D-glucosamine(anhydrous)N-Acetylmuramyl-tetrapeptide amidase (periplasm), encoded by WP_008189200.1.
- ATP [cytosol] + H2O [cytosol] + L-alanine-D-glutamate-meso-2,6-diaminoheptanedioate-D-alanine [periplasm] -> L-alanine-D-glutamate-meso-2,6-diaminoheptanedioate-D-alanine [cytosol] + ADP [cytosol] + H+ [cytosol] + Phosphate [cytosol]. Tetrapeptide (LalaDgluMdapDala) transport via ABC system (periplasm), encoded by WP_008193646.1 and WP_008194437.1 and WP_008194600.1 and WP_008196155.1 and WP_040451699.1.
- L-alanine-D-glutamate-meso-2,6-diaminoheptanedioate-D-alanine + H2O -> L-alanine-D-glutamate-meso-2,6-diaminoheptanedioate + D-Alanine in the cytosol. Tetrapeptide L,D-carboxypeptidase, no gene assigned.
- L-alanine-D-glutamate-meso-2,6-diaminoheptanedioate + H2O -> Meso-2,6-Diaminoheptanedioate + L-alanine-D-glutamate in the cytosol. L-alanyl-gamma-D-glutamyl-meso-diaminopimelate hydrolase, no gene assigned.
- L-alanine-D-glutamate <-> L-alanine-L-glutamate in the cytosol. L-alanyl-gamma-glutamate epimerase (EC 5.1.1.20), encoded by WP_008190276.1.
- L-alanine-L-glutamate + H2O -> L-Alanine + L-Glutamate in the cytosol. L-alanyl-gamma-L-glutamate peptidase (EC 3.4.13.18), no gene assigned.
- L-alanine-D-glutamate-meso-2,6-diaminoheptanedioate + ATP + UDP-N-acetylmuramate -> ADP + H+ + Phosphate + UDP-N-acetylmuramoyl-L-alanyl-D-gamma-glutamyl-meso-2,6-diaminopimelate in the cytosol. UDP-N-acetylmuramate:L-alanyl-gamma-D-glutamyl-meso-diaminopimelate ligase, no gene assigned.
- N-Acetyl-D-glucosamine(anhydrous)N-Acetylmuramic acid [periplasm] + H+ [periplasm] -> N-Acetyl-D-glucosamine(anhydrous)N-Acetylmuramic acid [cytosol] + H+ [cytosol]. GlcNAc-anhMurNAc transport in via proton symport (periplasm), no gene assigned.
- N-Acetyl-D-glucosamine(anhydrous)N-Acetylmuramic acid + H2O -> N-Acetyl-D-glucosamine + 1,6-anhydrous-N-Acetylmuramate in the cytosol. N-Acetyl-D-glucosamine(anhydrous)N-Acetylmuramyl beta -1,4-N-acetylglucosaminidase, encoded by WP_008190312.1 or WP_081450458.1.
- N-Acetyl-D-glucosamine + ATP -> N-Acetyl-D-glucosamine 6-phosphate + ADP + H+ in the cytosol. N-acetylglucosamine kinase (EC 2.7.1.59), encoded by WP_008194923.1.
- 1,6-anhydrous-N-Acetylmuramate + ATP + H2O -> N-acetylmuramate 6-phosphate + ADP + H+ in the cytosol. 1,6-anhydrous-N-Acetylmuramate kinase, encoded by WP_008193313.1.
- N-Acetyl-D-glucosamine(anhydrous)N-Acetylmuramyl-tetrapeptide [periplasm] + H+ [periplasm] -> N-Acetyl-D-glucosamine(anhydrous)N-Acetylmuramyl-tetrapeptide [cytosol] + H+ [cytosol]. GlcNAc-anhMurNAc tetrapeptide transport in via proton symport (periplasm), no gene assigned.
- N-Acetyl-D-glucosamine(anhydrous)N-Acetylmuramyl-tetrapeptide + H2O -> L-alanine-D-glutamate-meso-2,6-diaminoheptanedioate-D-alanine + N-Acetyl-D-glucosamine(anhydrous)N-Acetylmuramic acid in the cytosol. N-Acetyl-D-glucosamine(anhydrous)N-Acetylmuramyl-tetrapeptide amidase, encoded by WP_040452371.1.
- N-Acetyl-D-glucosamine(anhydrous)N-Acetylmuramyl-tetrapeptide + H2O -> D-Alanine + N-Acetyl-D-glucosamine(anhydrous)N-Acetylmuramyl-tripeptide in the cytosol. N-Acetyl-D-glucosamine(anhydrous)N-Acetylmuramyl-tetrapeptide L,D-carboxypeptidase, no gene assigned.
- N-Acetyl-D-glucosamine(anhydrous)N-Acetylmuramyl-tripeptide + H2O -> L-alanine-D-glutamate-meso-2,6-diaminoheptanedioate + N-Acetyl-D-glucosamine(anhydrous)N-Acetylmuramic acid in the cytosol. N-Acetyl-D-glucosamine(anhydrous)N-Acetylmuramyl-tripeptide amidase, encoded by WP_040452371.1.
- N-Acetyl-D-glucosamine(anhydrous)N-Acetylmuramyl-tripeptide + H2O -> N-Acetyl-D-glucosamine + 1,6-anhydrous-N-Acetylmuramyl-tripeptide in the cytosol. N-Acetyl-D-glucosamine(anhydrous)N-Acetylmuramyl-tripeptide beta -1,4-N-acetylglucosaminidase, encoded by WP_008190312.1 or WP_081450458.1.
- 1,6-anhydrous-N-Acetylmuramyl-tripeptide + H2O -> L-alanine-D-glutamate-meso-2,6-diaminoheptanedioate + 1,6-anhydrous-N-Acetylmuramate in the cytosol. Anhydrous-N-Acetylmuramyl-tripeptide amidase, encoded by WP_040452371.1.
- N-Acetyl-D-glucosamine(anhydrous)N-Acetylmuramyl-tetrapeptide + H2O -> N-Acetyl-D-glucosamine + 1,6-anhydrous-N-Acetylmuramyl-tetrapeptide in the cytosol. N-Acetyl-D-glucosamine(anhydrous)N-Acetylmuramyl-tetrapeptide beta -1,4-N-acetylglucosaminidase, encoded by WP_008190312.1 or WP_081450458.1.
- 1,6-anhydrous-N-Acetylmuramyl-tetrapeptide + H2O -> L-alanine-D-glutamate-meso-2,6-diaminoheptanedioate-D-alanine + 1,6-anhydrous-N-Acetylmuramate in the cytosol. Anhydrous-N-Acetylmuramyl-tetrapeptide amidase, encoded by WP_040452371.1.
- H2O + Two disacharide linked murein units, tetrapeptide corsslinked tetrapeptide (A2pm->D-ala) (middle of chain) -> Two linked disacharide tetrapeptide murein units (uncrosslinked, middle of chain) in the periplasm. Murein D,D-endopeptidase (murein4px4p) (periplasm), encoded by WP_008194679.1.
- Two linked disacharide tetrapeptide murein units (uncrosslinked, middle of chain) -> 2 N-Acetyl-D-glucosamine(anhydrous)N-Acetylmuramyl-tetrapeptide in the periplasm. Murein lytic transglycosylase (murein4p4p) (periplasm), encoded by WP_008190181.1 or WP_008193396.1 or WP_008194090.1 or WP_008197315.1 or WP_081450597.1.
- H2O + Two disacharide linked murein units, tripeptide crosslinked tripeptide (A2pm->A2pm) (middle of chain) -> Two linked disacharide tripeptide murein units (uncrosslinked, middle of chain) in the periplasm. Murein L,D-endopeptidase (murein3px3p) (periplasm), encoded by WP_008188480.1 or WP_008190892.1 or WP_008191492.1 or WP_008195937.1 or WP_040451542.1 or WP_040452628.1 or WP_085955886.1.
- Two linked disacharide tripeptide murein units (uncrosslinked, middle of chain) -> 2 N-Acetyl-D-glucosamine(anhydrous)N-Acetylmuramyl-tripeptide in the periplasm. Murein lytic transglycosylase (murein3p3p) (periplasm), encoded by WP_008190181.1 or WP_008193396.1 or WP_008194090.1 or WP_008197315.1 or WP_081450597.1.
- N-Acetyl-D-glucosamine(anhydrous)N-Acetylmuramyl-tripeptide + H2O -> L-alanine-D-glutamate-meso-2,6-diaminoheptanedioate + N-Acetyl-D-glucosamine(anhydrous)N-Acetylmuramic acid in the periplasm. N-Acetyl-D-glucosamine(anhydrous)N-Acetylmuramyl-tripeptide amidase (periplasm), encoded by WP_008189200.1.
- ATP [cytosol] + H2O [cytosol] + L-alanine-D-glutamate-meso-2,6-diaminoheptanedioate [periplasm] -> L-alanine-D-glutamate-meso-2,6-diaminoheptanedioate [cytosol] + ADP [cytosol] + H+ [cytosol] + Phosphate [cytosol]. Tripeptide (LalaDgluMdap) transport via ABC system (periplasm), encoded by WP_008193646.1 and WP_008194437.1 and WP_008194600.1 and WP_008196155.1 and WP_040451699.1.
- H2O + Two disacharide linked murein units, pentapeptide corsslinked tripeptide (A2pm->A2pm) (middle of chain) -> Two linked disacharide pentapeptide and tripeptide murein units (uncrosslinked, middle of chain) in the periplasm. Murein L,D-endopeptidase (murein5px3p) (periplasm), encoded by WP_008188480.1 or WP_008190892.1 or WP_008191492.1 or WP_008195937.1 or WP_040451542.1 or WP_040452628.1 or WP_085955886.1.
- Two linked disacharide tetrapeptide and tripeptide murein units (uncrosslinked, middle of chain) -> N-Acetyl-D-glucosamine(anhydrous)N-Acetylmuramyl-tripeptide + N-Acetyl-D-glucosamine(anhydrous)N-Acetylmuramyl-tetrapeptide in the periplasm. Murein lytic transglycosylase (murein4p3p) (periplasm), encoded by WP_008190181.1 or WP_008193396.1 or WP_008194090.1 or WP_008197315.1 or WP_081450597.1.